Organism: Alectoria fallacina. Proteins placed by automatic annotation (unreviewed entries).

Member: tRNA 4-demethylwyosine synthase (AdoMet-dependent) (EC 4.1.3.44). Genes: ALECFALPRED_006818 (A0A8H3EQ82)
  N(1)-methylguanosine(37) in tRNA(Phe) + pyruvate + S-adenosyl-L-methionine = 4-demethylwyosine(37) in tRNA(Phe) + 5'-deoxyadenosine + L-methionine + CO2 + H2O [RHEA:36347]
Member: tRNA(Phe) {7-[3-amino-3-(methoxycarbonyl)propyl]wyosine(37)-N}-methoxycarbonyltransferase (EC 2.3.1.231); tRNA(Phe) [7-(3-amino-3-carboxypropyl)wyosine(37)-O]-methyltransferase (EC 2.1.1.290). Genes: PPM2 (ALECFALPRED_008399, A0A8H3PGS9)
  7-[(3S)-(3-amino-3-methoxycarbonyl)propyl]wyosine(37) in tRNA(Phe) + S-adenosyl-L-methionine + CO2 = wybutosine(37) in tRNA(Phe) + S-adenosyl-L-homocysteine + 2 H(+) [RHEA:37119]
  7-[(3S)-3-amino-3-carboxypropyl]wyosine(37) in tRNA(Phe) + S-adenosyl-L-methionine = 7-[(3S)-(3-amino-3-methoxycarbonyl)propyl]wyosine(37) in tRNA(Phe) + S-adenosyl-L-homocysteine [RHEA:36903]

Pathway: wybutosine-tRNA(Phe) biosynthesis (trna modification) in Alectoria fallacina.
